FAD biosynthesis in Paenilisteria rocourtiae

Class: Cofactor biosynthesis. Proteins placed by automatic annotation (unreviewed entries).

Sub-pathway: FAD from FMN
Step 1 of 1: FAD synthase (EC 2.7.7.2). Genes: DFP96_101469 (A0A4R6ZSU9)
  FMN + ATP + H(+) = FAD + diphosphate [RHEA:17237]
Step 1 of 1: FAD synthase (EC 2.7.7.2); riboflavin kinase (EC 2.7.1.26). Genes: DFP96_103143 (A0A4R6ZNH1)
  FMN + ATP + H(+) = FAD + diphosphate [RHEA:17237]
  riboflavin + ATP = FMN + ADP + H(+) [RHEA:14357]
